Organism: Vanilla planifolia
Source: MapMan bin assignment (PLAZA 5.0)

Genes assigned to this bin (1):
- HPP92_015668

MapMan bin: Protein translocation > peroxisome > importomer translocation system > cargo-receptor docking complex > component Pex13
Identifier: 23.4.1.2.1
Parent bin: Protein translocation > peroxisome > importomer translocation system > cargo-receptor docking complex
